L-isoleucine biosynthesis in Alkalicoccus saliphilus

Class: Amino-acid biosynthesis. Proteins placed by automatic annotation (unreviewed entries).

Sub-pathway: 2-oxobutanoate from L-threonine
Step 1 of 1: threonine ammonia-lyase (EC 4.3.1.19). Genes: ilvA (C6Y45_05715, A0A2T4U815)
  L-threonine = 2-oxobutanoate + NH4(+) [RHEA:22108]

Sub-pathway: L-isoleucine from 2-oxobutanoate
Step 1 of 4: acetolactate synthase (EC 2.2.1.6). Genes: ilvB (C6Y45_08430, A0A2T4U6G7), C6Y45_08435 (A0A2T4U6H3)
  2 pyruvate + H(+) = (2S)-2-acetolactate + CO2 [RHEA:25249]
Step 2 of 4: ketol-acid reductoisomerase (NADP(+)) (EC 1.1.1.86); ketol-acid reductoisomerase [NAD(P)(+)] (EC 1.1.1.383). Genes: ilvC (C6Y45_08440, A0A2T4U6H6)
  (2R)-2,3-dihydroxy-3-methylbutanoate + NADP(+) = (2S)-2-acetolactate + NADPH + H(+) [RHEA:22068]
  (2R,3R)-2,3-dihydroxy-3-methylpentanoate + NADP(+) = (S)-2-ethyl-2-hydroxy-3-oxobutanoate + NADPH + H(+) [RHEA:13493]
Step 3 of 4: dihydroxy-acid dehydratase (EC 4.2.1.9). Genes: ilvD (C6Y45_08840, A0A2T4U654)
  (2R,3R)-2,3-dihydroxy-3-methylpentanoate = (S)-3-methyl-2-oxopentanoate + H2O [RHEA:27694]
  (2R)-2,3-dihydroxy-3-methylbutanoate = 3-methyl-2-oxobutanoate + H2O [RHEA:24809]
Step 4 of 4: branched-chain-amino-acid transaminase (EC 2.6.1.42). Genes: ilvE (C6Y45_08425, A0A2T4U6G9)
  L-leucine + 2-oxoglutarate = 4-methyl-2-oxopentanoate + L-glutamate [RHEA:18321]
  L-isoleucine + 2-oxoglutarate = (S)-3-methyl-2-oxopentanoate + L-glutamate [RHEA:24801]
  L-valine + 2-oxoglutarate = 3-methyl-2-oxobutanoate + L-glutamate [RHEA:24813]
Step 4 of 4: branched-chain-amino-acid transaminase (EC 2.6.1.42). Genes: C6Y45_05815 (A0A2T4U821)
  L-leucine + 2-oxoglutarate = 4-methyl-2-oxopentanoate + L-glutamate [RHEA:18321]
  L-valine + 2-oxoglutarate = 3-methyl-2-oxobutanoate + L-glutamate [RHEA:24813]
  L-isoleucine + 2-oxoglutarate = (S)-3-methyl-2-oxopentanoate + L-glutamate [RHEA:24801]
